One subsystem of AGORA2 Brachyspira aalborgi PC4226IV, a genome-scale metabolic model of Brachyspira aalborgi PC4226IV, version 2.01: 9 reactions and 10 genes.

1. D-Fructose 1-Phosphate D-Glyceraldehyde-3-Phosphate-Lyase, EC 4.1.2.13
   D-Fructose 1-phosphate ⇌ Dihydroxyacetone phosphate + D-Glyceraldehyde  (cytosol)
   Genes: Brachyspira_aalborgi_PC4226IV__.RAST.CDS.1771 or Brachyspira_aalborgi_PC4226IV__.RAST.CDS.906
   Rhea 30854; KEGG R02568; MetaNetX MNXR99460

2. L-fuculose 1-phosphate aldolase, EC 4.1.2.17
   L-Fuculose 1-phosphate ⇌ Dihydroxyacetone phosphate + (S)-lactaldehyde  (cytosol)
   Genes: Brachyspira_aalborgi_PC4226IV__.RAST.CDS.1779
   MetaNetX MNXR82812

3. Hexokinase (D-Mannose:ATP), EC 2.7.1.1, 2.7.1.7
   ATP + D-Mannose → ADP + proton + D-Mannose 6-phosphate  (cytosol)
   Rhea 11031; KEGG R01326; MetaNetX MNXR95795

4. Mannose-6-Phosphate Isomerase, EC 5.3.1.8
   D-Mannose 6-phosphate ⇌ D-Fructose 6-phosphate  (cytosol)
   Genes: Brachyspira_aalborgi_PC4226IV__.RAST.CDS.2567 or Brachyspira_aalborgi_PC4226IV__.RAST.CDS.1191
   KEGG R01819; MetaNetX MNXR101382

5. Phosphomannomutase, EC 5.4.2.8
   D-Mannose 1-phosphate ⇌ D-Mannose 6-phosphate  (cytosol)
   Genes: Brachyspira_aalborgi_PC4226IV__.RAST.CDS.97
   Rhea 11143; KEGG R01818; MetaNetX MNXR101729

6. Hexokinase (D-Fructose:ATP), EC 2.7.1.1, 2.7.1.4
   ATP + D-Fructose → ADP + D-Fructose 6-phosphate + proton  (cytosol)
   Genes: Brachyspira_aalborgi_PC4226IV__.RAST.CDS.2558
   KEGG R00867; MetaNetX MNXR100614

7. Mannose-1-Phosphate Guanylyltransferase (GDP), EC 2.7.7.22
   GDP + proton + D-Mannose 1-phosphate → GDP-alpha-D-mannose(2-) + hydrogenphosphate  (cytosol)
   Genes: Brachyspira_aalborgi_PC4226IV__.RAST.CDS.2011
   Rhea 12908; KEGG R00883; MetaNetX MNXR101376

8. GDP-D-Mannose Dehydratase, EC 4.2.1.47
   GDP-alpha-D-mannose(2-) → GDP-4-dehydro-6-deoxy-alpha-D-mannose(2-) + Water  (cytosol)
   Genes: Brachyspira_aalborgi_PC4226IV__.RAST.CDS.773
   Rhea 23823; KEGG R00888; MetaNetX MNXR100377

9. GDP-L-Fucose Synthase, EC 1.1.1.271
   GDP-4-dehydro-6-deoxy-alpha-D-mannose(2-) + proton + Nicotinamide adenine dinucleotide phosphate - reduced → GDP-L-fucose(2-) + Nicotinamide adenine dinucleotide phosphate  (cytosol)
   Genes: Brachyspira_aalborgi_PC4226IV__.RAST.CDS.774
   Rhea 18888; KEGG R05692; MetaNetX MNXR100108

Subsystem: Fructose and mannose metabolism